L-rhamnose degradation in Planomicrobium soli

Class: Carbohydrate degradation. Proteins placed by automatic annotation (unreviewed entries).

Sub-pathway: glycerone phosphate from L-rhamnose
Step 1 of 3: L-rhamnose isomerase (EC 5.3.1.14). Genes: rhaA (B0H99_10795, A0A2P8GQP4)
  L-rhamnopyranose = L-rhamnulose [RHEA:23160]
Step 2 of 3: rhamnulokinase (EC 2.7.1.5). Genes: rhaB (B0H99_10794, A0A2P8GQM8)
  L-rhamnulose + ATP = L-rhamnulose 1-phosphate + ADP + H(+) [RHEA:20117]
